# Lipid metabolism > glycerolipid biosynthesis > phosphatidylglycerol > CDP-diacylglycerol synthase

Organism: Tripterygium wilfordii
Source: MapMan bin assignment (PLAZA 5.0)

Genes assigned to this bin (3):
- TWI63G1403
- TWI38G2384
- TWI23G1139

Identifier: 5.2.7.1
Parent bin: Lipid metabolism > glycerolipid biosynthesis > phosphatidylglycerol
